A KEGG organism pathway
Organism: Caballeronia sp. SBC2 (Prokaryotes > Bacteria > Betaproteobacteria > Caballeronia)
Derived from the reference map by orthology, which does not show that the pathway is active here.

Reaction sequence 1
1) Hydroxyproline <=> cis-4-Hydroxy-D-proline (R03296, EC 5.1.1.8). Catalysed by 4-hydroxyproline epimerase: SBC2_59320.
2) cis-4-Hydroxy-D-proline => 1-Pyrroline-4-hydroxy-2-carboxylate. cis-4-Hydroxy-D-proline + Acceptor <=> 1-Pyrroline-4-hydroxy-2-carboxylate + Reduced acceptor (R11428, EC 1.5.99.-). Catalysed by D-hydroxyproline dehydrogenase subunit gamma: SBC2_42860.
3) 1-Pyrroline-4-hydroxy-2-carboxylate => 2,5-Dioxopentanoate. 1-Pyrroline-4-hydroxy-2-carboxylate + H2O <=> 2,5-Dioxopentanoate + Ammonia (R02280, EC 3.5.4.22). Catalysed by 1-pyrroline-4-hydroxy-2-carboxylate deaminase: dapA_6 (SBC2_59310).
4) 2,5-Dioxopentanoate => 2-Oxoglutarate. 2,5-Dioxopentanoate + NADP+ + H2O <=> 2-Oxoglutarate + NADPH + H+ (R00264, EC 1.2.1.26). Catalysed by 2,5-dioxopentanoate dehydrogenase: LhpG (SBC2_66660), SBC2_68740.

Further reactions
* L-Alanine <=> D-Alanine (R00401, EC 5.1.1.1). Catalysed by alanine racemase: dadX (SBC2_14280).
* D-Alanine => D-Alanyl-D-alanine. ATP + 2 D-Alanine <=> ADP + Orthophosphate + D-Alanyl-D-alanine (R01150, EC 6.3.2.4). Catalysed by D-alanine-D-alanine ligase: ddl (SBC2_31100).
* L-Aspartate <=> D-Aspartate (R00491, EC 5.1.1.13). Catalysed by aspartate racemase: murI_2 (SBC2_48150), ygeA (SBC2_67230).
* D-Glutamate => UDP-N-acetylmuramoyl-L-alanyl-D-glutamate. ATP + UDP-N-acetylmuramoyl-L-alanine + D-Glutamate <=> ADP + Orthophosphate + UDP-N-acetylmuramoyl-L-alanyl-D-glutamate (R02783, EC 6.3.2.9). Catalysed by UDP-N-acetylmuramoylalanine--D-glutamate ligase: murD (SBC2_31140).
* L-Glutamate <=> D-Glutamate (R00260, EC 5.1.1.3). Catalysed by glutamate racemase: murI_1 (SBC2_23660).
* D-Serine <=> Pyruvate. D-Serine <=> Pyruvate + Ammonia (R00221, EC 4.3.1.18). Catalysed by D-serine dehydratase: SBC2_03650.
* D-Phenylalanine => Phenylpyruvate. D-Phenylalanine + H2O + Quinone <=> Phenylpyruvate + Ammonia + Hydroquinone (R01374, EC 1.4.5.1). Catalysed by D-amino-acid dehydrogenase: dadA1_3 (SBC2_22690), dadA_3 (SBC2_26670), dadA_4 (SBC2_39190), dadA1_1 (SBC2_09130).
* LL-2,6-Diaminoheptanedioate <=> meso-2,6-Diaminoheptanedioate (R02735, EC 5.1.1.7). Catalysed by diaminopimelate epimerase: dapF (SBC2_00840).
* meso-2,6-Diaminoheptanedioate => L-Lysine. meso-2,6-Diaminoheptanedioate <=> L-Lysine + CO2 (R00451, EC 4.1.1.20). Catalysed by diaminopimelate decarboxylase: lysA (SBC2_32450).

Compounds on the reference map, across all species
Pyruvate; L-Glutamate; 2-Oxoglutarate; Oxaloacetate; Glycine; L-Alanine; L-Lysine; L-Aspartate; L-Arginine; L-Glutamine; L-Serine; L-Methionine; L-Ornithine; L-Phenylalanine; Acetaldehyde; L-Cysteine; D-Alanine; Putrescine; L-Histidine; L-Proline; Phenylpyruvate; L-Threonine; D-Glutamate; D-Aspartate; 5-Aminopentanoate; 2,5-Dioxopentanoate; D-Ornithine; N-Acetyl-L-glutamate; LL-2,6-Diaminoheptanedioate; meso-2,6-Diaminoheptanedioate; UDP-N-acetylmuramoyl-L-alanyl-D-glutamate; D-Lysine; D-Serine; D-Proline; D-Arginine; D-Cysteine; D-Glutamine; D-Threonine; D-Methionine; D-Alanyl-D-alanine; 5-Amino-2-oxopentanoic acid; Hydroxyproline; 4-Methylthio-2-oxobutanoic acid; Bacitracin; Cadaverine; D-Lombricine; 5-Oxo-D-proline; D-Phenylalanine; N-Phospho-D-lombricine; 6-Amino-2-oxohexanoate; 2-Amino-4-oxopentanoic acid; cis-4-Hydroxy-D-proline; 1-Pyrroline-2-carboxylate; 5-Guanidino-2-oxopentanoate; 5-D-Glutamyl-D-glutamyl-peptide; (2R,4S)-2,4-Diaminopentanoate; O-D-Alanyl-poly(ribitol phosphate); 1-Pyrroline-4-hydroxy-2-carboxylate; D-Alanyl-alanyl-poly(glycerolphosphate); (2R,5S)-2,5-Diaminohexanoate; N-Acetyl-D-phenylalanine; 2-Amino-5-oxohexanoate; Linatine; 2-Oxo-4-hydroxy-5-aminovalerate; Pyrrole-2-carboxylate; D-Histidine; Staphylopine; (2S)-2-Amino-4-{[(1R)-1-carboxy-2-(1H-imidazol-4-yl)ethyl]amino}butanoate; N-Acetyl-D-glutamate

This pathway is D-Amino acid metabolism - Caballeronia sp. SBC2.
KEGG pathway caba00470
Class: Metabolism > Metabolism of other amino acids

Related pathways
* Glycolysis / Gluconeogenesis; Citrate cycle (TCA cycle); Alanine, aspartate and glutamate metabolism; Glycine, serine and threonine metabolism; Cysteine and methionine metabolism; Lysine biosynthesis; Lysine degradation; Arginine and proline metabolism; Histidine metabolism; Phenylalanine metabolism; Peptidoglycan biosynthesis; Pyruvate metabolism
